Metabolic network bigg_Recon3D of Homo sapiens (Human): one group of reactions.

- 11-deoxycorticosterone intracellular transport (11DOCRTSTRNtr): 21-hydroxyprogesterone [endoplasmic reticulum] <=> 21-hydroxyprogesterone [cytoplasm]
- 11-deoxycorticosterone intracellular transport (11DOCRTSTRNtm): 21-hydroxyprogesterone [cytoplasm] <=> 21-hydroxyprogesterone [mitochondrion]
- N1-Methylnicotinamide transport (1MNCAMti): ATP [cytoplasm] + 1-methylnicotinamide [cytoplasm] + H2O [cytoplasm] => ADP [cytoplasm] + H(+) [cytoplasm] + 1-methylnicotinamide [extracellular region] + phosphate [cytoplasm]
- Xenobiotic transport (24NPHte): 4-nitrocatechol [extracellular region] <=> 4-nitrocatechol [cytoplasm]
- 24,25-Dihydroxyvitamin D2 transport from cytoplasm (24_25DHVITD2t): (24R)-24,25-Dihydroxyvitamin D2/(24R)-24,25-dihydroxyergocalciferol [cytoplasm] => (24R)-24,25-Dihydroxyvitamin D2/(24R)-24,25-dihydroxyergocalciferol [extracellular region]
- 24,25-Dihydroxyvitamin D2 transport from mitochondria (24_25DHVITD2tm): (24R)-24,25-Dihydroxyvitamin D2/(24R)-24,25-dihydroxyergocalciferol [mitochondrion] => (24R)-24,25-Dihydroxyvitamin D2/(24R)-24,25-dihydroxyergocalciferol [cytoplasm]
- 24,25-Dihydroxyvitamin D3 transport from cytoplasm (24_25DHVITD3t): secalciferol [cytoplasm] => secalciferol [extracellular region]
- 24,25-Dihydroxyvitamin D3 transport from mitochondria (24_25DHVITD3tm): secalciferol [mitochondrion] => secalciferol [cytoplasm]
- 25-hydroxyvitamin D2 transport from cytoplasm (25HVITD2t): 25-hydroxyvitamin D2 [cytoplasm] => 25-hydroxyvitamin D2 [extracellular region]
- 25-hydroxyvitamin D2 transport in mitochondria (25HVITD2tin_m): 25-hydroxyvitamin D2 [cytoplasm] => 25-hydroxyvitamin D2 [mitochondrion]
- 25-hydroxyvitamin D3 transport from cytoplasm (25HVITD3t): calcidiol [cytoplasm] => calcidiol [extracellular region]
- 25-hydroxyvitamin D3 transport in mitochondria (25HVITD3tin_m): calcidiol [cytoplasm] => calcidiol [mitochondrion]
- L-2-aminoadipate shuttle (cytosol/mitochondria) (2AMADPTm): 2-oxoglutarate [mitochondrion] + L-2-aminoadipate [cytoplasm] => 2-oxoglutarate [cytoplasm] + L-2-aminoadipate [mitochondrion]. Genes: SLC25A21
- Bicarbonate transport (Na/HCO3 1:2 cotransport) (2HCO3_NAt): 2 hydrogencarbonate [extracellular region] + Na(+) [extracellular region] <=> 2 hydrogencarbonate [cytoplasm] + Na(+) [cytoplasm]. Genes: SLC4A4 or SLC4A5
- Transport by Monocarboxylate Transporter-2 into Extracellular Space (2OBUTt): H(+) (translocated) [extracellular region] + 2-oxobutanoate [extracellular region] <=> H(+) (translocated) [cytoplasm] + 2-oxobutanoate [cytoplasm]. Genes: SLC16A7
- TCDB:2.A.1.13.5 TCDB:2.A.1.13.1 (r1155): H(+) (translocated) [cytoplasm] + 2-oxobutanoate [cytoplasm] => H(+) (translocated) [mitochondrion] + 2-oxobutanoate [mitochondrion]. Genes: SLC16A1 or SLC16A7
- Transport of 2-Oxoadipate by Alpha-Ketoglutarate Antiport (2OXOADPt): 2-oxoglutarate [extracellular region] + 2-oxoadipate [cytoplasm] <=> 2-oxoglutarate [cytoplasm] + 2-oxoadipate [extracellular region]
- 2-oxoadipate shuttle (cytosol/mitochondria) (2OXOADPTm): 2-oxoglutarate [cytoplasm] + 2-oxoadipate [mitochondrion] <=> 2-oxoglutarate [mitochondrion] + 2-oxoadipate [cytoplasm]. Genes: SLC25A21
- Transport of 2-Phospho-D-Glycerate (2PGtr): (2R)-2-phosphoglycerate [extracellular region] <=> (2R)-2-phosphoglycerate [cytoplasm]
- 3,4-Dihydroxyphenylethyleneglycol transport (diffusion) (34DHOXPEGt): (R)-3,4-dihydroxyphenylethyleneglycol [extracellular region] <=> (R)-3,4-dihydroxyphenylethyleneglycol [cytoplasm]
- Transport of 3,4-Dihydroxy-L-phenylalanine by LAT1 in association with 4F2hc, across the apical surface of the memebranes. (34DHPHELAT1tc): L-leucine [cytoplasm] + L-dopa [extracellular region] => L-leucine [extracellular region] + L-dopa [cytoplasm]. Genes: SLC3A2 and SLC7A5
- 3,4-Dihydroxy-L-phenylalanine transport (34DHPHEt): L-dopa [extracellular region] <=> L-dopa [cytoplasm]. Genes: SLC16A10
- Transport of 3-(4-hydroxyphenyl)pyruvate (34HPPte): 3-(4-hydroxyphenyl)pyruvate [extracellular region] <=> 3-(4-hydroxyphenyl)pyruvate [cytoplasm]
- HMR 8084 (HMR_8084): 3',5'-cyclic GMP [Golgi apparatus] <=> 3',5'-cyclic GMP [cytoplasm]
- 35cGMP nuclear transport (35CGMPtn): 3',5'-cyclic GMP [cytoplasm] <=> 3',5'-cyclic GMP [nucleus]
- D-3-amino-isobutyrate transport (D_3AIBt): (R)-3-amino-2-methylpropanoate [cytoplasm] => (R)-3-amino-2-methylpropanoate [extracellular region]
- Transport of 3aib D into mitochondria (3AIB_Dtm): (R)-3-amino-2-methylpropanoate [cytoplasm] <=> (R)-3-amino-2-methylpropanoate [mitochondrion]
- 3-amino-isobutyrate transport (3AIBt): (S)-3-amino-2-methylpropanoate [cytoplasm] => (S)-3-amino-2-methylpropanoate [extracellular region]
- 3-amino-isobutyrate transport, mitochondrial (3AIBtm): (S)-3-amino-2-methylpropanoate [mitochondrion] => (S)-3-amino-2-methylpropanoate [cytoplasm]. Genes: ABAT
- Transport of (R)-3-hydroxybutanoyl-CoA into cytosol (3HBCOARc): (3R)-3-hydroxybutanoyl-CoA [cytoplasm] <=> (3R)-3-hydroxybutanoyl-CoA [mitochondrion]. Genes: DBI
- Bicarbonate transport (Na/HCO3 1:3 cotransport) (3HCO3_NAt): 3 hydrogencarbonate [extracellular region] + Na(+) [extracellular region] <=> 3 hydrogencarbonate [cytoplasm] + Na(+) [cytoplasm]. Genes: SLC4A4 or SLC4A5
- Transpot of 3-Hydroxypropionate (3HPPt): 3-hydroxypropanoate [extracellular region] <=> 3-hydroxypropanoate [cytoplasm]
- Transport of 3-Hydroxypropionate, Mitochondrial (3HPPtm): 3-hydroxypropanoate [cytoplasm] <=> 3-hydroxypropanoate [mitochondrion]
- 3MLDA extracellular transport via diffusion (3MLDAt): 1-methyl-4-imidazoleacetic acid [extracellular region] <=> 1-methyl-4-imidazoleacetic acid [cytoplasm]
- 3-methyl-2-oxobutanoate mitochondrial transport via proton symport (3MOBt2im): H(+) (translocated) [cytoplasm] + 3-methyl-2-oxobutanoate [cytoplasm] => H(+) (translocated) [mitochondrion] + 3-methyl-2-oxobutanoate [mitochondrion]
- Transport of 3-methyl-2-oxobutanoate (3MOBte): 3-methyl-2-oxobutanoate [extracellular region] <=> 3-methyl-2-oxobutanoate [cytoplasm]
- 3-Methyl-2-oxopentanoate mitochondrial transport via proton symport (3MOPt2im): H(+) (translocated) [cytoplasm] + 3-methyl-2-oxopentanoate [cytoplasm] => H(+) (translocated) [mitochondrion] + 3-methyl-2-oxopentanoate [mitochondrion]
- 3-Methoxytyramine secretion via secretory vesicle (ATP driven) (3MOXTYRESSte): 2 ATP [cytoplasm] + 3 3-methoxytyramine [cytoplasm] + 2 H2O [cytoplasm] => 2 ADP [cytoplasm] + 2 H(+) [cytoplasm] + 3 3-methoxytyramine [extracellular region] + 2 phosphate [cytoplasm]
- Transport of 3-Phospho-D-Glycerate (3PGtr): (2R)-3-phosphoglycerate [extracellular region] <=> (2R)-3-phosphoglycerate [cytoplasm]
- Postulated transport reaction (r0926): (2R)-3-phosphoglycerate [mitochondrion] => (2R)-3-phosphoglycerate [cytoplasm]
- Cysteinesulfinate-aspartate mitochondrial shuttle (3SALAASPm): L-aspartate [cytoplasm] + 3-sulfino-L-alanine [mitochondrion] <=> L-aspartate [mitochondrion] + 3-sulfino-L-alanine [cytoplasm]. Genes: SLC25A12 or SLC25A13
- HMR 9638 (HMR_9638): 4-aminobutanal [extracellular region] <=> 4-aminobutanal [cytoplasm]
- 4 aminobutanoate mitochondrial transport via diffusion (4ABUTtm): 4-aminobutanoate [cytoplasm] <=> 4-aminobutanoate [mitochondrion]
- Transport of GABA (4ABUTtcn): 4-aminobutanoate [cytoplasm] => 4-aminobutanoate [nucleus]
- 4 aminobutyrate reversible transport in via proton symport (ABUTt2r): H(+) (translocated) [extracellular region] + 4-aminobutanoate [extracellular region] <=> H(+) (translocated) [cytoplasm] + 4-aminobutanoate [cytoplasm]. Genes: SLC36A1
- 4-aminobutyrate reversible transport in via proton symport (lysosome) (ABUTt2rL): H(+) (translocated) [lysosome] + 4-aminobutanoate [lysosome] <=> H(+) (translocated) [cytoplasm] + 4-aminobutanoate [cytoplasm]. Genes: SLC36A1
- Transport of 4-Hydroxybenzoate, Extracellular Space (4HBZte): 4-hydroxybenzoate [cytoplasm] => 4-hydroxybenzoate [extracellular region]
- 4 Hydroxybenzoate mitochondrial transport (4HBZtm): 4-hydroxybenzoate [cytoplasm] <=> 4-hydroxybenzoate [mitochondrion]
- Xenobiotic transport (4HDEBRISOQUINEte): 4-hydroxydebrisoquin [extracellular region] <=> 4-hydroxydebrisoquin [cytoplasm]
- Exit of hydroxy-proline across the basolateral surface of enterocytes (4HPROLTASCT1): L-alanine [extracellular region] + trans-4-hydroxy-L-proline [cytoplasm] + Na(+) [extracellular region] => L-alanine [cytoplasm] + trans-4-hydroxy-L-proline [extracellular region] + Na(+) [cytoplasm]. Genes: SLC1A4
- Transport of trans-4-hydroxy-L-proline (4HPRO_LTte): trans-4-hydroxy-L-proline [extracellular region] <=> trans-4-hydroxy-L-proline [mitochondrion]
- 4-methyl-2-oxopentanoate mitochondrial transport via proton symport (4MOPt2im): H(+) (translocated) [cytoplasm] + 4-methyl-2-oxopentanoate [cytoplasm] => H(+) (translocated) [mitochondrion] + 4-methyl-2-oxopentanoate [mitochondrion]
- Transport of 4-methyl-2-oxopentanoate (4MOPte): 4-methyl-2-oxopentanoate [extracellular region] <=> 4-methyl-2-oxopentanoate [cytoplasm]
- 4-methylpentanal transport (4MPTNLte): 4-methylpentanal [extracellular region] <=> 4-methylpentanal [cytoplasm]
- 4-methylpentanal transport (mitochondria) (4MPTNLtm): 4-methylpentanal [cytoplasm] <=> 4-methylpentanal [mitochondrion]
- Xenobiotic transport (4MTOLBUTAMIDEte): 4-hydroxytolbutamide [extracellular region] <=> 4-hydroxytolbutamide [cytoplasm]
- Xenobiotic transport (4NPHSFte): 4-nitrophenyl sulfate [extracellular region] <=> 4-nitrophenyl sulfate [cytoplasm]
- Xenobiotic transport (4NPHte): 4-nitrophenol [extracellular region] <=> 4-nitrophenol [cytoplasm]
- Transport of L-OH-Proline by the apical IMINO amino acid transporters in kidney and intestine (4OHPROIMINOtc): trans-4-hydroxy-L-proline [extracellular region] + 2 Na(+) [extracellular region] + chloride [extracellular region] => trans-4-hydroxy-L-proline [cytoplasm] + 2 Na(+) [cytoplasm] + chloride [cytoplasm]. Genes: CLTRN and SLC6A20
- 4-Pyridoxal secretion (4PYRDX): ATP [cytoplasm] + 4-pyridoxate [cytoplasm] + H2O [cytoplasm] => ADP [cytoplasm] + 4-pyridoxate [extracellular region] + H(+) [cytoplasm] + phosphate [cytoplasm]
- Glucuronidated compound transport (5ADTSTSTERONEGLCte): ATP [cytoplasm] + 5alpha-Dihydrotestosterone glucuronide [cytoplasm] + H2O [cytoplasm] => ADP [cytoplasm] + H(+) [cytoplasm] + 5alpha-Dihydrotestosterone glucuronide [extracellular region] + phosphate [cytoplasm]. Genes: ABCC1
- Glucuronidated compound transport (5ADTSTSTERONEGLCtr): 5alpha-Dihydrotestosterone glucuronide [endoplasmic reticulum] <=> 5alpha-Dihydrotestosterone glucuronide [cytoplasm]
- Sulfonated testosterone transport (5ADTSTSTERONESte): 5alpha-dihydrotestosterone sulfate [extracellular region] <=> 5alpha-dihydrotestosterone sulfate [cytoplasm]
- 5 alpha dihydrotesterone transport (5ADTSTSTERONEte): 17beta-hydroxy-5alpha-androstan-3-one [extracellular region] <=> 17beta-hydroxy-5alpha-androstan-3-one [cytoplasm]
- 5 alpha dihydrotesterone intracellular transport (5ADTSTSTERONEtr): 17beta-hydroxy-5alpha-androstan-3-one [endoplasmic reticulum] <=> 17beta-hydroxy-5alpha-androstan-3-one [cytoplasm]
- 5 Aminolevulinate transport in via proton symport (5AOPt2): H(+) (translocated) [extracellular region] + 5-aminolevulinate [extracellular region] => H(+) (translocated) [cytoplasm] + 5-aminolevulinate [cytoplasm]
- 5 Aminolevulinate mitochondrial transport (5AOPtm): 5-aminolevulinate [cytoplasm] <=> 5-aminolevulinate [mitochondrion]
- 5-glutamyl-DHF transport, lysosomal (5DHFtl): Pentaglutamyl folate (DHF) [cytoplasm] => Pentaglutamyl folate (DHF) [lysosome]
- Xenobiotic transport (5HOMEPRAZOLEte): 5'-hydroxyomeprazole [extracellular region] <=> 5'-hydroxyomeprazole [cytoplasm]
- 5-glutamyl-THF transport, lysosomal (5THFtl): Pentaglutamyl folate (THF) [cytoplasm] => Pentaglutamyl folate (THF) [lysosome]
- 5-glutamyl-THF transport,m mitochondrial (5THFtm): Pentaglutamyl folate (THF) [mitochondrion] => Pentaglutamyl folate (THF) [cytoplasm]
- 6-glutamyl-DHF transport, lysosomal (6DHFtl): Haxglutamyl folate (DHF) [cytoplasm] => Haxglutamyl folate (DHF) [lysosome]
- 6-glutamyl-DHF transport,m mitochondrial (6DHFtm): Haxglutamyl folate (DHF) [mitochondrion] => Haxglutamyl folate (DHF) [cytoplasm]
- Hydroxylated testosterone transport (6HTSTSTERONEte): 6beta,17beta-dihydroxyandrost-4-en-3-one [extracellular region] <=> 6beta,17beta-dihydroxyandrost-4-en-3-one [cytoplasm]
- Hydroxylated testosterone transport (6HTSTSTERONEtr): 6beta,17beta-dihydroxyandrost-4-en-3-one [endoplasmic reticulum] <=> 6beta,17beta-dihydroxyandrost-4-en-3-one [cytoplasm]
- 6-glutamyl-THF transport, lysosomal (6THFtl): Hexaglutamyl folate (THF) [cytoplasm] => Hexaglutamyl folate (THF) [lysosome]
- 6-glutamyl-THF transport,m mitochondrial (6THFtm): Hexaglutamyl folate (THF) [mitochondrion] => Hexaglutamyl folate (THF) [cytoplasm]
- Transport of Cholesta-5, 7-Dien-3Beta-Ol, Diffusion (7DHCHSTEROLtd): 7-dehydrocholesterol [extracellular region] <=> 7-dehydrocholesterol [cytoplasm]
- Cholesterol precursor intracellular transport (7DHCHSTEROLtr): 7-dehydrocholesterol [endoplasmic reticulum] <=> 7-dehydrocholesterol [cytoplasm]
- 7-glutamyl-DHF transport, lysosomal (7DHFtl): Heptaglutamyl folate (DHF) [cytoplasm] => Heptaglutamyl folate (DHF) [lysosome]
- 7-glutamyl-DHF transport,m mitochondrial (7DHFtm): Heptaglutamyl folate (DHF) [mitochondrion] => Heptaglutamyl folate (DHF) [cytoplasm]
- 7-glutamyl-THF transport, lysosomal (7THFtl): Heptaglutamyl folate (THF) [cytoplasm] => Heptaglutamyl folate (THF) [lysosome]
- 7-glutamyl-THF transport,m mitochondrial (7THFtm): Heptaglutamyl folate (THF) [mitochondrion] => Heptaglutamyl folate (THF) [cytoplasm]
- Assumed Passive Diffusion into Extracellular Space (AACTte): aminoacetone [extracellular region] <=> aminoacetone [cytoplasm]
- Aminoacetone transport (mitochondrial) (AACTtm): aminoacetone [mitochondrion] => aminoacetone [cytoplasm]
- D-arabinitol transport in via proton symporter (ABTpp2): H(+) (translocated) [extracellular region] + D-arabinitol [extracellular region] <=> H(+) (translocated) [cytoplasm] + D-arabinitol [cytoplasm]
- ABUTt4 LPAREN 2 RPAREN r (ABUTt4_2_r): 4-aminobutanoate [extracellular region] + 2 Na(+) [extracellular region] <=> 4-aminobutanoate [cytoplasm] + 2 Na(+) [cytoplasm]. Genes: SLC6A11 or SLC6A12 or SLC6A13 or SLC6A1
- Acetoacetate transport via proton symport (ACACt2): H(+) (translocated) [extracellular region] + acetoacetate [extracellular region] <=> H(+) (translocated) [cytoplasm] + acetoacetate [cytoplasm]. Genes: SLC16A1 or SLC16A7
- Acetoacetate mitochondrial transport via H+ symport (ACACt2m): H(+) (translocated) [cytoplasm] + acetoacetate [cytoplasm] <=> H(+) (translocated) [mitochondrion] + acetoacetate [mitochondrion]. Genes: SLC16A1
- Acetoacetate transport via diffusion, glyoxysome (ACACtx): acetoacetate [peroxisome] <=> acetoacetate [cytoplasm]
- Acetaldehyde reversible transport (ACALDt): acetaldehyde [extracellular region] <=> acetaldehyde [cytoplasm]
- Acetaldehyde reversible transport (ER) (ACALDtr): acetaldehyde [endoplasmic reticulum] <=> acetaldehyde [cytoplasm]
- Acetaldehyde transport via diffusion, glyoxysome (ACALDtx): acetaldehyde [peroxisome] <=> acetaldehyde [cytoplasm]
- Acetaldehyde mitochondrial diffusion (ACALDtm): acetaldehyde [cytoplasm] <=> acetaldehyde [mitochondrion]
- Acetone transport via proton symport (ACETONEt2): H(+) (translocated) [extracellular region] + acetone [extracellular region] <=> H(+) (translocated) [cytoplasm] + acetone [cytoplasm]. Genes: SLC16A1 or SLC16A7 or SLC16A3
- Acetone mitochondrial transport via proton symport (ACETONEt2m): H(+) (translocated) [cytoplasm] + acetone [cytoplasm] <=> H(+) (translocated) [mitochondrion] + acetone [mitochondrion]. Genes: SLC16A1
- Acgagbside hs intracellular transport (ACGAGBSIDEtg): Alpha GalNAc globoside (homo sapiens) [Golgi apparatus] <=> Alpha GalNAc globoside (homo sapiens) [cytoplasm]
- Acgagbside hs intracellular transport (ACGAGBSIDEtl): Alpha GalNAc globoside (homo sapiens) [lysosome] <=> Alpha GalNAc globoside (homo sapiens) [cytoplasm]
- Blood group intracellular transport (ACGALFUCGALACGALFUC12GAL14ACGLCGALGLUSIDEte): Type IIIA glycolipid [extracellular region] <=> Type IIIA glycolipid [cytoplasm]
- Blood group intracellular transport (ACGALFUCGALACGALFUC12GAL14ACGLCGALGLUSIDEtg): Type IIIA glycolipid [Golgi apparatus] <=> Type IIIA glycolipid [cytoplasm]
- Blood group intracellular transport (ACGALFUCGALACGALFUCGALACGLCGAL14ACGLCGALGLUSIDEte): Type IIIAb [extracellular region] <=> Type IIIAb [cytoplasm]
- Blood group intracellular transport (ACGALFUCGALACGALFUCGALACGLCGAL14ACGLCGALGLUSIDEtg): Type IIIAb [Golgi apparatus] <=> Type IIIAb [cytoplasm]
- Acgbgbside hs intracellular transport (ACGBGBSIDEtg): penicillin G [Golgi apparatus] <=> penicillin G [cytoplasm]
- Acgbgbside hs intracellular transport (ACGBGBSIDEtl): penicillin G [lysosome] <=> penicillin G [cytoplasm]
- Major Facilitator(MFS) (r2338): acetylcholine [extracellular region] <=> acetylcholine [cytoplasm]. Genes: SLC22A1
- Acetylcholin transport, nuclear trhough pores (ACHtn): acetylcholine [cytoplasm] <=> acetylcholine [nucleus]
- ACN13ACNGALGBSIDEte (ACN13ACNGALGBSIDEte): Sialyl (1,3) sialyl (2,6) galactosylgloboside (homo sapiens) [extracellular region] <=> Sialyl (1,3) sialyl (2,6) galactosylgloboside (homo sapiens) [cytoplasm]
- Acn13acngalgbside hs intracellular transport (ACN13ACNGALGBSIDEtg): Sialyl (1,3) sialyl (2,6) galactosylgloboside (homo sapiens) [Golgi apparatus] <=> Sialyl (1,3) sialyl (2,6) galactosylgloboside (homo sapiens) [cytoplasm]
- ACN23ACNGALGBSIDEte (ACN23ACNGALGBSIDEte): Sialyl (2,3) sialyl (2,6) galactosylgloboside (homo sapiens) [extracellular region] <=> Sialyl (2,3) sialyl (2,6) galactosylgloboside (homo sapiens) [cytoplasm]
- Acn23acngalgbside intracellular transport (ACN23ACNGALGBSIDEtg): Sialyl (2,3) sialyl (2,6) galactosylgloboside (homo sapiens) [Golgi apparatus] <=> Sialyl (2,3) sialyl (2,6) galactosylgloboside (homo sapiens) [cytoplasm]
- Blood group intracellular transport (ACNACNGAL14ACGLCGALGLUSIDEte): 3',8'-LD1 [extracellular region] <=> 3',8'-LD1 [cytoplasm]
- Blood group intracellular transport (ACNACNGAL14ACGLCGALGLUSIDEtg): 3',8'-LD1 [Golgi apparatus] <=> 3',8'-LD1 [cytoplasm]
- ACNACNGALGBSIDEte (ACNACNGALGBSIDEte): Disialyl galactosylgloboside (homo sapiens) [extracellular region] <=> Disialyl galactosylgloboside (homo sapiens) [cytoplasm]
- Acnacngalgbside hs intracellular transport (ACNACNGALGBSIDEtg): Disialyl galactosylgloboside (homo sapiens) [Golgi apparatus] <=> Disialyl galactosylgloboside (homo sapiens) [cytoplasm]
- Blood group intracellular transport (ACNGALACGLCGAL14ACGLCGALGLUSIDEte): VI3NeuAc-nLc6Cer [extracellular region] <=> VI3NeuAc-nLc6Cer [cytoplasm]
- Blood group intracellular transport (ACNGALACGLCGAL14ACGLCGALGLUSIDEtg): VI3NeuAc-nLc6Cer [Golgi apparatus] <=> VI3NeuAc-nLc6Cer [cytoplasm]
- Transport of Acetyl Carnitine (ACRNtr): O-acetyl-(R)-carnitine [extracellular region] <=> O-acetyl-(R)-carnitine [cytoplasm]
- Acetylcarnitine transport out of peroxisome (ACRNtp): O-acetyl-(R)-carnitine [peroxisome] <=> O-acetyl-(R)-carnitine [cytoplasm]. Genes: SLC25A20
- O acetylcarnintine transport into mitochondria via diffusion (ACRNtm): O-acetyl-(R)-carnitine [cytoplasm] <=> O-acetyl-(R)-carnitine [mitochondrion]. Genes: SLC25A20
- Acetate reversible transport via proton symport (ACt2r): H(+) (translocated) [extracellular region] + acetate [extracellular region] <=> H(+) (translocated) [cytoplasm] + acetate [cytoplasm]
- Acetate mitochondrial transport via proton symport (ACt2m): H(+) (translocated) [cytoplasm] + acetate [cytoplasm] <=> H(+) (translocated) [mitochondrion] + acetate [mitochondrion]
- Adenine transport via diffusion (ADEt): adenine [extracellular region] <=> adenine [cytoplasm]. Genes: SLC29A2
- Adenosine transport (Na/Adn cotransport) (ADNt4): adenosine [extracellular region] + Na(+) [extracellular region] => adenosine [cytoplasm] + Na(+) [cytoplasm]. Genes: SLC28A1 or SLC28A2 or SLC28A3
- Adenosine transport (1:2 Na/Adn cotransport) (ADNt5): adenosine [extracellular region] + 2 Na(+) [extracellular region] => adenosine [cytoplasm] + 2 Na(+) [cytoplasm]. Genes: SLC28A3
- Transport of Adipic Acid, Diffusion (ADPACtd): hexanedioate [extracellular region] <=> hexanedioate [cytoplasm]
- Transport into cytosol (diffusion) (ADPACTD): hexanedioate [peroxisome] <=> hexanedioate [cytoplasm]
- ADP transporter, peroxisomal (ADPtx): ADP [peroxisome] <=> ADP [cytoplasm]
- Fatty acid intracellular transport (ADRNCOAtx): (7Z,10Z,13Z,16Z)-docosatetraenoyl-CoA [peroxisome] <=> (7Z,10Z,13Z,16Z)-docosatetraenoyl-CoA [cytoplasm]
- Transport into the mitochondria (carnitine) (ADRNCRNt): (7Z,10Z,13Z,16Z)-docosatetraenoylcarnitine [cytoplasm] <=> (7Z,10Z,13Z,16Z)-docosatetraenoylcarnitine [mitochondrion]. Genes: SLC25A20
- Adrenaline (epinephrine) transport, uniport (ADRNLtu): (R)-adrenaline [extracellular region] <=> (R)-adrenaline [cytoplasm]
- Fatty acid transport via diffusion (ADRNt): (7Z,10Z,13Z,16Z)-docosatetraenoate [extracellular region] <=> (7Z,10Z,13Z,16Z)-docosatetraenoate [cytoplasm]
- Xenobiotic transport (AFLATOXINte): aflatoxin B1 [extracellular region] <=> aflatoxin B1 [cytoplasm]
- Transport of Agmatinium into Extracellular Space (AGRMte): agmatine [extracellular region] <=> agmatine [cytoplasm]. Genes: SLC22A2
- Agmatine transport from cytosol to the mitochondria (AGMt_m): agmatine [cytoplasm] <=> agmatine [mitochondrion]
- Glucuronidated compound transport (AHANDROSTANGLCte): 3alpha-hydroxyetiocholan-17-one 3-O-(beta-D-glucuronate) [cytoplasm] + ATP [cytoplasm] + H2O [cytoplasm] => 3alpha-hydroxyetiocholan-17-one 3-O-(beta-D-glucuronate) [extracellular region] + ADP [cytoplasm] + H(+) [cytoplasm] + phosphate [cytoplasm]. Genes: ABCC1
- Glucuronidated compound transport (AHANDROSTANGLCtr): 3alpha-hydroxyetiocholan-17-one 3-O-(beta-D-glucuronate) [endoplasmic reticulum] <=> 3alpha-hydroxyetiocholan-17-one 3-O-(beta-D-glucuronate) [cytoplasm]
- Transport of 5-amino-1-(5-phospho-D-ribosyl)imidazole-4-carboxamide(2-) (AICARte): 5-amino-1-(5-phospho-beta-D-ribosyl)imidazole-4-carboxamide [extracellular region] <=> 5-amino-1-(5-phospho-beta-D-ribosyl)imidazole-4-carboxamide [cytoplasm]
- 1-Alkyl 2-Acylglycerol 3-Phosphocholine Transport, Vescicular (AK2LGCHOLt): a 1-O-alkyl-sn-glycero-3-phosphocholine [extracellular region] => a 1-O-alkyl-sn-glycero-3-phosphocholine [cytoplasm]
- Dicarboxylate/tricarboxylate carrier (akg:cit), mitochondrial (AKGCITtm): citrate [cytoplasm] + 2-oxoglutarate [mitochondrion] <=> citrate [mitochondrion] + 2-oxoglutarate [cytoplasm]. Genes: SLC25A1
- Active transport (r1148): 2-oxoglutarate [peroxisome] + isocitrate(3-) [cytoplasm] <=> 2-oxoglutarate [cytoplasm] + isocitrate(3-) [peroxisome]
- Dicarboxylate/tricarboxylate carrier (akg:icit), mitochondrial (AKGICITtm): 2-oxoglutarate [cytoplasm] + isocitrate(3-) [mitochondrion] <=> 2-oxoglutarate [mitochondrion] + isocitrate(3-) [cytoplasm]. Genes: SLC25A1
- Dicarboxylate/tricarboxylate carrier (mal:akg), mitochondrial (AKGMALtm): (S)-malate [cytoplasm] + 2-oxoglutarate [mitochondrion] <=> (S)-malate [mitochondrion] + 2-oxoglutarate [cytoplasm]. Genes: SLC25A10 or SLC25A11
- TCDB:2.A.29.2.4 TCDB:2.A.29.16.1 (r0879): 2-oxoglutarate [extracellular region] + Na(+) [extracellular region] => 2-oxoglutarate [cytoplasm] + Na(+) [cytoplasm]. Genes: SLC25A21 or SLC25A19
- AKG transport via sodium symport (AKGt4_3): 2-oxoglutarate [extracellular region] + 3 Na(+) [extracellular region] <=> 2-oxoglutarate [cytoplasm] + 3 Na(+) [cytoplasm]. Genes: SLC13A3
- AKG transporter peroxisome (AKGtp): 2-oxoglutarate [peroxisome] <=> 2-oxoglutarate [cytoplasm]
- Transport of Alanylalanine by the apical PEPT1 amino acid transporters across the brush border cells of the enterocytes of the intestine and renal cells (ALAALAPEPT1tc): H(+) (translocated) [extracellular region] + D-alanyl-D-alanine [extracellular region] => H(+) (translocated) [cytoplasm] + D-alanyl-D-alanine [cytoplasm]. Genes: SLC15A1
- L-alanine/L-asparagine Na-dependent exchange (Ala-L in) (ALAASNNaEx): L-alanine [extracellular region] + L-asparagine [cytoplasm] + Na(+) [extracellular region] => L-alanine [cytoplasm] + L-asparagine [extracellular region] + Na(+) [cytoplasm]. Genes: SLC1A5
- Transport of L-Alanine into the intestinal cells by ATB0 transporter (ALAATB0tc): L-alanine [extracellular region] + 2 Na(+) [extracellular region] + chloride [extracellular region] => L-alanine [cytoplasm] + 2 Na(+) [cytoplasm] + chloride [cytoplasm]. Genes: SLC6A14
- Amino acid transporter ATB0+ Facilitated diffusion (r0899): beta-alanine [extracellular region] <=> beta-alanine [cytoplasm]
- Beta-alanine transport, mitochondria (BALAtmr): beta-alanine [cytoplasm] <=> beta-alanine [mitochondrion]
- L-alanine/L-cysteine Na-dependent exchange (Ala-L in) (ALACYSNaEx): L-alanine [extracellular region] + Na(+) [extracellular region] + L-cysteine [cytoplasm] => L-alanine [cytoplasm] + Na(+) [cytoplasm] + L-cysteine [extracellular region]. Genes: SLC1A5 or SLC1A4
- L-alanine/glutamine reversible exchange (ALADGLNexR): D-alanine [extracellular region] + L-glutamine [cytoplasm] <=> D-alanine [cytoplasm] + L-glutamine [extracellular region]. Genes: SLC3A2 and SLC7A10
- D-alanine/glycine reversible exchange (ALADGLYexR): D-alanine [extracellular region] + glycine [cytoplasm] <=> D-alanine [cytoplasm] + glycine [extracellular region]. Genes: SLC3A2 and SLC7A10
- L-alanine/L-glutamine Na-dependent exchange (Ala-L in) (ALAGLNNaEx): L-alanine [extracellular region] + Na(+) [extracellular region] + L-glutamine [cytoplasm] => L-alanine [cytoplasm] + Na(+) [cytoplasm] + L-glutamine [extracellular region]. Genes: SLC1A5
- L-alanine/glutamine reversible exchange (ALAGLNexR): L-alanine [extracellular region] + L-glutamine [cytoplasm] <=> L-alanine [cytoplasm] + L-glutamine [extracellular region]. Genes: SLC3A2 and SLC7A10
- L-alanine/glycine reversible exchange (ALAGLYexR): L-alanine [extracellular region] + glycine [cytoplasm] <=> L-alanine [cytoplasm] + glycine [extracellular region]. Genes: SLC3A2 and SLC7A10
- Alanine-Sodium symporter (ALAt4): L-alanine [extracellular region] + Na(+) [extracellular region] => L-alanine [cytoplasm] + Na(+) [cytoplasm]. Genes: SLC7A1 or SLC7A2 or SLC7A3 or (ACE2 and SLC6A19) or (CLTRN and SLC6A19) or SLC38A1 or SLC38A4 or SLC6A14 or SLC38A2
- L-alanine/L-serine Na-dependent exchange (Ala-L in) (ALASERNaEx): L-alanine [extracellular region] + Na(+) [extracellular region] + L-serine [cytoplasm] => L-alanine [cytoplasm] + Na(+) [cytoplasm] + L-serine [extracellular region]. Genes: SLC1A5 or SLC1A4
- L-alanine/L-threonine Na-dependent exchange (Ala-L in) (ALATHRNaEx): L-alanine [extracellular region] + L-threonine [cytoplasm] + Na(+) [extracellular region] => L-alanine [cytoplasm] + L-threonine [extracellular region] + Na(+) [cytoplasm]. Genes: SLC1A5 or SLC1A4
- Exit of D-alanine from the enterocytes (ALA_DTDe): D-alanine [cytoplasm] => D-alanine [extracellular region]
- D-Alanine transport to perixosome (DALAxt): D-alanine [cytoplasm] => D-alanine [peroxisome]
- Alanine transport (Na, H coupled) (ALAtN1): H(+) (translocated) [extracellular region] + L-alanine [cytoplasm] + 2 Na(+) [cytoplasm] <=> H(+) (translocated) [cytoplasm] + L-alanine [extracellular region] + 2 Na(+) [extracellular region]. Genes: SLC38A5 or SLC38A3
- Transport of Alanine via Pat4 (ALAPAT4te): L-alanine [extracellular region] <=> L-alanine [cytoplasm]. Genes: SLC36A4
- HMR 4790 (HMR_4790): L-alanine [peroxisome] <=> L-alanine [cytoplasm]. Genes: 8041_AT1
- Alanine transport from mitochondia to cytoplasm (ALAtmi): L-alanine [cytoplasm] <=> L-alanine [mitochondrion]
- Transport of Alanine by y+LAT1 or y+LAT2 with co-transporter of h in small intestine and kidney (ALAyLATthc): H(+) (translocated) [extracellular region] + L-alanine [extracellular region] + L-arginine [cytoplasm] => H(+) (translocated) [cytoplasm] + L-alanine [cytoplasm] + L-arginine [extracellular region]. Genes: (SLC3A2 and SLC7A7) or (SLC3A2 and SLC7A6)
- Aldosterone transport (ALDSTRNte): aldosterone [extracellular region] <=> aldosterone [cytoplasm]
- Aldosterone intracellular transport (ALDSTRNtm): aldosterone [cytoplasm] <=> aldosterone [mitochondrion]
- AMP transporter, peroxisome (AMPtp): AMP [peroxisome] <=> AMP [cytoplasm]
- HMR 9665 (HMR_9665): AMP [Golgi apparatus] <=> AMP [cytoplasm]
- HMR 7711 (HMR_7711): AMP [lysosome] <=> AMP [cytoplasm]
- AMP transport via diffusion cytosol to nucleus (AMPtn): AMP [cytoplasm] <=> AMP [nucleus]
- Glucuronidated compound transport (ANDRSTRNGLCte): androsterone 3-glucosiduronic acid [cytoplasm] + ATP [cytoplasm] + H2O [cytoplasm] => androsterone 3-glucosiduronic acid [extracellular region] + ADP [cytoplasm] + H(+) [cytoplasm] + phosphate [cytoplasm]. Genes: ABCC1
- Glucuronidated compound transport (ER) (ANDRSTRNGLCtr): androsterone 3-glucosiduronic acid [endoplasmic reticulum] <=> androsterone 3-glucosiduronic acid [cytoplasm]
- Androsterone transport (ANDRSTRNte): androsterone [extracellular region] <=> androsterone [cytoplasm]
- Androsterone intracellular transport (ANDRSTRNtr): androsterone [endoplasmic reticulum] <=> androsterone [cytoplasm]
- Transport of anthranilate (ANTHte): anthranilate [extracellular region] <=> anthranilate [cytoplasm]
- Xenobiotic transport (ANTIPYRENEte): antipyrine [extracellular region] <=> antipyrine [cytoplasm]
- Xenobiotic transport (APNNOXte): alpha-Pinene-oxide [extracellular region] <=> alpha-Pinene-oxide [cytoplasm]
- Xenobiotic transport (APPNNte): alpha-pinene [extracellular region] <=> alpha-pinene [cytoplasm]
- Hydroxyprogesterone transport (APRGSTRNte): (20S)-hydroxypregn-4-en-3-one [extracellular region] <=> (20S)-hydroxypregn-4-en-3-one [cytoplasm]
- Aquacob(III)alamin uptake (AQCOBALt): Aquacob(III)alamin [extracellular region] => Aquacob(III)alamin [cytoplasm]
- L arabinoase extracellular transport (ARAB_Lt): aldehydo-L-arabinose [extracellular region] <=> aldehydo-L-arabinose [cytoplasm]
- Fatty acid intracellular transport (ARACHCOAtx): eicosanoyl-CoA [peroxisome] <=> eicosanoyl-CoA [cytoplasm]
- Transport into the mitochondria (carnitine) (ARACHCRNt): O-eicosanoyl-(R)-carnitine [cytoplasm] <=> O-eicosanoyl-(R)-carnitine [mitochondrion]. Genes: SLC25A20
- Transport reaction (r0931): (5Z,8Z,11Z,14Z)-eicosatetraenoate [lysosome] => (5Z,8Z,11Z,14Z)-eicosatetraenoate [endoplasmic reticulum]
- Fatty acid transport via diffusion (ARACHDt2): (5Z,8Z,11Z,14Z)-eicosatetraenoate [extracellular region] <=> (5Z,8Z,11Z,14Z)-eicosatetraenoate [cytoplasm]. Genes: SLC27A5
- Intracellular transport (ARACHDtr): (5Z,8Z,11Z,14Z)-eicosatetraenoate [endoplasmic reticulum] <=> (5Z,8Z,11Z,14Z)-eicosatetraenoate [cytoplasm]
- Transport reaction (r0932): (5Z,8Z,11Z,14Z)-eicosatetraenoate [lysosome] <=> (5Z,8Z,11Z,14Z)-eicosatetraenoate [cytoplasm]
- HMR 0984 (HMR_0984): (5Z,8Z,11Z,14Z)-eicosatetraenoate [cytoplasm] <=> (5Z,8Z,11Z,14Z)-eicosatetraenoate [nucleus]
- Uptake of arachidate by the enterocytes (ARACHFATPc): CoA [cytoplasm] + ATP [cytoplasm] + eicosanoate [extracellular region] => eicosanoyl-CoA [cytoplasm] + diphosphate [cytoplasm] + AMP [cytoplasm]
- Fatty acid transport via diffusion (ARACHt): eicosanoate [extracellular region] <=> eicosanoate [cytoplasm]
- Transport of L-Arginine into the intestinal cells by ATB0 transporter (ARGATB0tc): 2 Na(+) [extracellular region] + chloride [extracellular region] + L-arginine [extracellular region] => 2 Na(+) [cytoplasm] + chloride [cytoplasm] + L-arginine [cytoplasm]. Genes: SLC6A14
- Arginine/Lysine exchanger (Arg in) (ARGLYSex): L-lysine [cytoplasm] + L-arginine [extracellular region] => L-lysine [extracellular region] + L-arginine [cytoplasm]. Genes: SLC3A2 and SLC7A6
- Arginine/ornithine antiporter (ARGORNt7): L-arginine [extracellular region] + L-ornithine [cytoplasm] <=> L-arginine [cytoplasm] + L-ornithine [extracellular region]. Genes: SLC7A6
- ARGtiDF (ARGt5r): L-arginine [extracellular region] <=> L-arginine [cytoplasm]. Genes: SLC7A1 or SLC7A2 or SLC7A3
- Arginine mitochondrial transport via ornithine carrier (ARGtm): H(+) (translocated) [cytoplasm] + L-arginine [mitochondrion] <=> H(+) (translocated) [mitochondrion] + L-arginine [cytoplasm]. Genes: SLC25A2 or SLC25A15
- L-arginine transport in via sodium symport (ARGt4): Na(+) [extracellular region] + L-arginine [extracellular region] => Na(+) [cytoplasm] + L-arginine [cytoplasm]. Genes: SLC6A14
- R group artificial flux (ARTFR208): 4 (5Z,8Z,11Z,14Z,17Z)-eicosapentaenoyl-CoA [cytoplasm] + 12 FADH2 [mitochondrion] + 8 NADPH [mitochondrion] => 12 FAD [mitochondrion] + 8 NADP(+) [mitochondrion] + 5 R group 2 Coenzyme A homo sapiens [cytoplasm]
- L-alanine/L-asparagine Na-dependent exchange (Asn-L in) (ASNALANaEx): L-alanine [cytoplasm] + L-asparagine [extracellular region] + Na(+) [extracellular region] => L-alanine [extracellular region] + L-asparagine [cytoplasm] + Na(+) [cytoplasm]. Genes: SLC1A5
- Transport of L-Asparagine into the intestinal cells by ATB0 transporter (ASNATB0tc): L-asparagine [extracellular region] + 2 Na(+) [extracellular region] + chloride [extracellular region] => L-asparagine [cytoplasm] + 2 Na(+) [cytoplasm] + chloride [cytoplasm]. Genes: SLC6A14
- L-cysteine/L-asparagine Na-dependent exchange (Asn-L in) (ASNCYSNaEx): L-asparagine [extracellular region] + Na(+) [extracellular region] + L-cysteine [cytoplasm] => L-asparagine [cytoplasm] + Na(+) [cytoplasm] + L-cysteine [extracellular region]. Genes: SLC1A5
- L-glutamine/L-asparagine Na-dependent exchange (Asn-L in) (ASNGLNNaEx): L-asparagine [extracellular region] + Na(+) [extracellular region] + L-glutamine [cytoplasm] => L-asparagine [cytoplasm] + Na(+) [cytoplasm] + L-glutamine [extracellular region]. Genes: SLC1A5
- L-asparagine transport in via sodium symport (ASNt4): L-asparagine [extracellular region] + Na(+) [extracellular region] => L-asparagine [cytoplasm] + Na(+) [cytoplasm]. Genes: (ACE2 and SLC6A19) or (CLTRN and SLC6A19) or SLC38A1 or SLC38A4 or SLC6A14 or SLC38A2
- Transport of L-Asparagine into the cell and efflux of L-Phenylalanine out of the cell by LAT2 on the basolateral surfaces of kidney and intestine and Amino Acid-Polyamine-Organocation (APC) (ASNPHELAT2tc): L-asparagine [extracellular region] + L-phenylalanine [cytoplasm] <=> L-asparagine [cytoplasm] + L-phenylalanine [extracellular region]. Genes: SLC7A5
- L-serine/L-asparagine Na-dependent exchange (Asn-L in) (ASNSERNaEx): L-asparagine [extracellular region] + Na(+) [extracellular region] + L-serine [cytoplasm] => L-asparagine [cytoplasm] + Na(+) [cytoplasm] + L-serine [extracellular region]. Genes: SLC1A5
- L-threonine/L-asparagine Na-dependent exchange (Asn-L in) (ASNTHRNaEx): L-asparagine [extracellular region] + L-threonine [cytoplasm] + Na(+) [extracellular region] => L-asparagine [cytoplasm] + L-threonine [extracellular region] + Na(+) [cytoplasm]. Genes: SLC1A5
- Asparagine transport (Na, H coupled) (ASNtN1): H(+) (translocated) [extracellular region] + L-asparagine [cytoplasm] + 2 Na(+) [cytoplasm] <=> H(+) (translocated) [cytoplasm] + L-asparagine [extracellular region] + 2 Na(+) [extracellular region]. Genes: SLC38A5 or SLC38A3
- Major Facilitator(MFS) (r2532): L-asparagine [extracellular region] <=> L-asparagine [cytoplasm]. Genes: SLC43A1
- L-asparagine transport, mitochondrial (ASNtm): L-asparagine [cytoplasm] => L-asparagine [mitochondrion]
- D-aspartate transport, extracellular (ASPDTDe): D-aspartate [extracellular region] <=> D-aspartate [cytoplasm]
- D-aspartate transport, peroxisomal (ASPDxt): D-aspartate [peroxisome] <=> D-aspartate [cytoplasm]
- D-aspartate transport via Na, H symport and K antiport (ASPDt6): H(+) (translocated) [extracellular region] + 3 Na(+) [extracellular region] + K(+) [cytoplasm] + D-aspartate [extracellular region] => H(+) (translocated) [cytoplasm] + 3 Na(+) [cytoplasm] + K(+) [extracellular region] + D-aspartate [cytoplasm]. Genes: SLC1A3 or SLC1A2 or SLC1A1 or SLC1A6 or SLC1A7
- Aspartate-glutamate mitochondrial shuttle (ASPGLUm): H(+) (translocated) [cytoplasm] + L-aspartate [mitochondrion] + L-glutamate [cytoplasm] => H(+) (translocated) [mitochondrion] + L-aspartate [cytoplasm] + L-glutamate [mitochondrion]. Genes: SLC25A12 or SLC25A13
- Major Facilitator(MFS) (r1143): L-aspartate [extracellular region] + Na(+) [extracellular region] => L-aspartate [cytoplasm] + Na(+) [cytoplasm]. Genes: SLC38A3
- Aspartate intake by system ASCT-1 transporter (ASPPROASCT1): L-proline [cytoplasm] + L-aspartate [extracellular region] + Na(+) [extracellular region] => L-proline [extracellular region] + L-aspartate [cytoplasm] + Na(+) [cytoplasm]. Genes: SLC1A4
- L-aspartate transport via Na, H symport and K antiport (ASPt6): H(+) (translocated) [extracellular region] + L-aspartate [extracellular region] + 3 Na(+) [extracellular region] + K(+) [cytoplasm] => H(+) (translocated) [cytoplasm] + L-aspartate [cytoplasm] + 3 Na(+) [cytoplasm] + K(+) [extracellular region]. Genes: SLC1A3 or SLC1A2 or SLC1A1 or SLC1A6 or SLC1A7
- ADP/ATP transporter, endoplasmic reticulum (ATP1ter): ADP [endoplasmic reticulum] + ATP [cytoplasm] <=> ADP [cytoplasm] + ATP [endoplasmic reticulum]
- Utilized transport (r0860): ADP [peroxisome] + ATP [cytoplasm] <=> ADP [cytoplasm] + ATP [peroxisome]
- ADP/ATP Transporter, Golgi (ATPtg): ADP [Golgi apparatus] + ATP [cytoplasm] => ADP [cytoplasm] + ATP [Golgi apparatus]
- Postulated Transport Reaction (r0859): ADP [lysosome] + ATP [cytoplasm] => ADP [cytoplasm] + ATP [lysosome]
- ADP/ATP transporter, mitochondrial (ATPtm): ADP [cytoplasm] + ATP [mitochondrion] => ADP [mitochondrion] + ATP [cytoplasm]. Genes: SLC25A4 or SLC25A5 or SLC25A6

Group: transport reactions (part 20 of 22)
